Organism: Brassica rapa
Source: MapMan bin assignment (PLAZA 5.0)

Ligase forming carbon-sulfur bond (7):
BraSC79t46678Z, BraA05t19057Z, BraA05t20972Z, BraA01t01453Z, BraA09t38384Z, BraA02t07642Z, BraA09t37082Z

MapMan bin: Enzyme classification > EC_6 ligases
Identifier: 50.6
Parent bin: Enzyme classification
Child terms with annotated genes: Enzyme classification > EC_6 ligases > EC_6.2 ligase forming carbon-sulfur bond (7)
